Organism: Flexibacter flexilis DSM 6793. Proteins placed by automatic annotation (unreviewed entries).

Member: thymidylate synthase (EC 2.1.1.45). Genes: thyA (SAMN05421780_10662, A0A1I1JX06)
  dUMP + (6R)-5,10-methylene-5,6,7,8-tetrahydrofolate = 7,8-dihydrofolate + dTMP [RHEA:12104]

Pathway: dTTP biosynthesis (pyrimidine metabolism) in Flexibacter flexilis DSM 6793.
